One subsystem of Gut microbiome atlas model msp_0067, a genome-scale metabolic model of Prevotella sp. 109 & CAG:255 (metagenomic species pangenome msp_0067): 4 reactions.
The model file names no subsystems; reactions are grouped by the subsystem or pathway that their identifiers have in BiGG, VMH, KEGG or MetaCyc, so a group may be only a fragment of its pathway.

- Phosphoenolpyruvate -> H+ + 3-Phosphonopyruvate in the cytosol. Phosphoenolpyruvate 2,3-phosphonomutase (EC 5.4.2.9), no gene assigned.
- Pyruvate + Ciliatine <-> L-Alanine + Phosphonoacetaldehyde in the cytosol. (2-Aminoethyl)phosphonate:pyruvate aminotransferase (EC 2.6.1.37), no gene assigned.
- H2O + Phosphonoacetaldehyde -> Phosphate + Acetaldehyde in the cytosol. 2-Phosphonoacetaldehyde phosphonohydrolase (EC 3.11.1.1), no gene assigned.
- Acetyl-CoA + Demethylphosphinothricin <-> CoA + N-Adpt in the cytosol. acetyl-CoA:demethylphosphinothricin N-acetyltransferase (EC 2.3.1.-, 2.3.1.183), no gene assigned.

Subsystem: Phosphonate and phosphinate metabolism